molybdenum cofactor biosynthesis

Organism: Medicago truncatula
Source: MtruncatulaCyc table of 20230103 (computationally predicted pathway/genome database)

Steps:
1. ATP [in] + molybdate [out] + H2O [in] => ADP [in] + phosphate [in] + molybdate [in] + H+ [in] (EC 7.3.2.5; ABC-19-RXN; location: inner membrane (sensu Gram-negative Bacteria))
   enzyme: transport of molybdate, encoded by MtrunA17_Chr1g0156551, MtrunA17_Chr1g0211721
2. H+ + molybdopterin + ATP => adenylyl-molybdopterin + diphosphate (EC 2.7.7.75; RXN-8344)
   enzyme: molybdopterin adenylyltransferase, encoded by MtrunA17_Chr5g0440331
3. adenylyl-molybdopterin + molybdate + H+ => MoO2-molybdopterin cofactor + AMP + H2O (EC 2.10.1.1; RXN-8348)
   enzyme: molybdopterin molybdotransferase, encoded by MtrunA17_Chr5g0440331
   follows step 1

Genes (3): MtrunA17_Chr1g0156551, MtrunA17_Chr1g0211721, MtrunA17_Chr5g0440331

Identifier: PWY-8171
Synonyms: moco biosynthesis; molybdopterin biosynthesis
Pathway class: Molybdenum-Containing Cofactor Biosynthesis
Linked pathways: MoO2(OH)-molybdopterin cofactor -> bis(guanylyl molybdenum cofactor) biosynthesis -> guanylyl molybdenum cofactor biosynthesis -> cytidylyl molybdenum cofactor biosynthesis; molybdopterin -> molybdopterin biosynthesis; MoO2-molybdopterin cofactor -> bis(guanylyl molybdenum cofactor) biosynthesis -> guanylyl molybdenum cofactor biosynthesis -> cytidylyl molybdenum cofactor biosynthesis; MoO2-molybdopterin cofactor -> bis(guanylyl molybdenum cofactor) biosynthesis -> cytidylyl molybdenum cofactor biosynthesis -> guanylyl molybdenum cofactor biosynthesis
Evidence in the reference record: experimental
